One subsystem of EMBL GEMs Ferrimonas senticii DSM 18821, a genome-scale metabolic model of Ferrimonas senticii DSM 18821: 153 reactions and 148 genes.
The model file names no subsystems; reactions are grouped by the subsystem or pathway that their identifiers have in BiGG, VMH, KEGG or MetaCyc, so a group may be only a fragment of its pathway.

1. 4-amino-4-deoxychorismate synthase, EC 2.6.1.85
   Chorismate + L-Glutamine → 4-amino-4-deoxychorismate + L-Glutamate  (cytosol)
   Genes: WP_028115208.1 and WP_028115687.1

2. 4-aminobenzoate synthase, EC 4.1.3.38
   4-amino-4-deoxychorismate → 4-Aminobenzoate + H+ + Pyruvate  (cytosol)
   Genes: WP_035386891.1 or WP_051201821.1

3. Dihydropteroate synthase, EC 2.5.1.15
   4-Aminobenzoate + 6-hydroxymethyl-dihydropterin pyrophosphate → Dihydropteroate + Diphosphate  (cytosol)
   Genes: WP_028117618.1

4. Dihydrofolate synthase, EC 6.3.2.17
   ATP + Dihydropteroate + L-Glutamate → ADP + 7,8-Dihydrofolate + H+ + Phosphate  (cytosol)
   Genes: WP_035387379.1

5. Dihydrofolate reductase, EC 1.5.1.3
   7,8-Dihydrofolate + H+ + NADPH ⇌ NADP+ + 5,6,7,8-Tetrahydrofolate  (cytosol)
   Genes: WP_028115696.1 or WP_028117000.1

6. 1-deoxy-D-xylulose 5-phosphate synthase, EC 2.2.1.7
   Glyceraldehyde 3-phosphate + H+ + Pyruvate → CO2 + 1-deoxy-D-xylulose 5-phosphate  (cytosol)
   Genes: WP_028118012.1

7. 1-deoxy-D-xylulose reductoisomerase, EC 1.1.1.267
   1-deoxy-D-xylulose 5-phosphate + H+ + NADPH → 2-C-methyl-D-erythritol 4-phosphate + NADP+  (cytosol)
   Genes: WP_028117293.1

8. 2-C-methyl-D-erythritol 4-phosphate cytidylyltransferase, EC 2.7.7.60
   2-C-methyl-D-erythritol 4-phosphate + CTP + H+ → 4-(cytidine 5'-diphospho)-2-C-methyl-D-erythritol + Diphosphate  (cytosol)
   Genes: WP_028117043.1

9. 4-(cytidine 5'-diphospho)-2-C-methyl-D-erythritol kinase, EC 2.7.1.148
   4-(cytidine 5'-diphospho)-2-C-methyl-D-erythritol + ATP → 2-phospho-4-(cytidine 5'-diphospho)-2-C-methyl-D-erythritol + ADP + H+  (cytosol)
   Genes: WP_028116806.1

10. 2-C-methyl-D-erythritol 2,4-cyclodiphosphate synthase, EC 4.6.1.12
   2-phospho-4-(cytidine 5'-diphospho)-2-C-methyl-D-erythritol → 2-C-methyl-D-erythritol 2,4-cyclodiphosphate + CMP  (cytosol)
   Genes: WP_028117044.1

11. 2C-methyl-D-erythritol 2,4 cyclodiphosphate dehydratase
   2-C-methyl-D-erythritol 2,4-cyclodiphosphate + NADH → 1-hydroxy-2-methyl-2-(E)-butenyl 4-diphosphate + H2O + NAD+  (cytosol)
   Genes: WP_028117375.1

12. 1-hydroxy-2-methyl-2-(E)-butenyl 4-diphosphate reductase (dmpp), EC 1.17.1.2
   H+ + 1-hydroxy-2-methyl-2-(E)-butenyl 4-diphosphate + NADH → Dimethylallyl diphosphate + H2O + NAD+  (cytosol)
   Genes: WP_028115480.1 or WP_028117990.1

13. Dimethylallyltranstransferase, EC 2.5.1.1
   Dimethylallyl diphosphate + Isopentenyl diphosphate → Geranyl diphosphate + Diphosphate  (cytosol)
   Genes: WP_028118011.1

14. Geranyltranstransferase, EC 2.5.1.10
   Geranyl diphosphate + Isopentenyl diphosphate → Farnesyl diphosphate + Diphosphate  (cytosol)
   Genes: WP_028118011.1

15. Heme O synthase, EC 2.5.1.-
   Farnesyl diphosphate + H2O + Protoheme → Heme O + Diphosphate  (cytosol)
   Genes: WP_028116464.1

16. Octaprenyl pyrophosphate synthase, EC 2.5.1.90
   Farnesyl diphosphate + 5 Isopentenyl diphosphate → All-trans-Octaprenyl diphosphate + 5 Diphosphate  (cytosol)
   Genes: WP_028115692.1

17. 1,4-dihydroxy-2-naphthoate octaprenyltransferase
   1,4-Dihydroxy-2-naphthoate + All-trans-Octaprenyl diphosphate → 2-Demethylmenaquinone 8 + CO2 + H+ + Diphosphate  (cytosol)
   Genes: WP_035387265.1

18. S-adenosylmethione:2-demethylmenaquinone methyltransferase
   2-Demethylmenaquinone 8 + S-Adenosyl-L-methionine → S-Adenosyl-L-homocysteine + H+ + Menaquinone 8  (cytosol)
   Genes: WP_028116166.1 or WP_028116796.1 or WP_028118030.1

19. L-aspartate oxidase
   L-Aspartate + Menaquinone 8 → H+ + Iminoaspartate + Menaquinol 8  (cytosol)
   Genes: WP_028117701.1

20. Quinolinate synthase, EC 2.5.1.72
   Dihydroxyacetone phosphate + Iminoaspartate → 2 H2O + Phosphate + Quinolinate  (cytosol)
   Genes: WP_028117473.1

21. Nicotinate-nucleotide diphosphorylase (carboxylating), EC 2.4.2.19
   2 H+ + 5-Phospho-alpha-D-ribose 1-diphosphate + Quinolinate → CO2 + Nicotinate D-ribonucleotide + Diphosphate  (cytosol)
   Genes: WP_028116185.1

22. 1,4-dihydroxy-2-naphthoate octaprenyltransferase, EC 2.5.1.74
   1,4-Dihydroxy-2-naphthoate + H+ + All-trans-Octaprenyl diphosphate → 2-Demethylmenaquinol 8 + CO2 + Diphosphate  (cytosol)
   Genes: WP_035387265.1

23. S-adenosylmethione:2-demthylmenaquinole methyltransferase (menaquinone 8), EC 2.1.1.163
   2-Demethylmenaquinol 8 + S-Adenosyl-L-methionine → S-Adenosyl-L-homocysteine + H+ + Menaquinol 8  (cytosol)
   Genes: WP_028116166.1

24. Hydroxybenzoate octaprenyltransferase, EC 2.5.1.39
   4-Hydroxybenzoate + All-trans-Octaprenyl diphosphate → 3-Octaprenyl-4-hydroxybenzoate + Diphosphate  (cytosol)
   Genes: WP_028117067.1

25. Octaprenyl-hydroxybenzoate decarboxylase, EC 4.1.1.98
   3-Octaprenyl-4-hydroxybenzoate + H+ → 2-Octaprenylphenol + CO2  (cytosol)
   Genes: WP_028117070.1

26. 2-Octaprenylphenol hydroxylase
   2-Octaprenylphenol + 0.5 O2 → 2-Octaprenyl-6-hydroxyphenol  (cytosol)
   Genes: WP_028116167.1

27. Undecaprenyl diphosphate synthase, EC 2.5.1, 2.5.1.31, 2.5.1.
   Farnesyl diphosphate + 8 Isopentenyl diphosphate → 8 Diphosphate + Undecaprenyl diphosphate  (cytosol)
   Genes: WP_028117291.1

28. Isopentenyl-diphosphate D-isomerase, EC 5.3.3.2
   Isopentenyl diphosphate ⇌ Dimethylallyl diphosphate  (cytosol)
   Genes: WP_028115343.1

29. 1-hydroxy-2-methyl-2-(E)-butenyl 4-diphosphate reductase (ipdp), EC 1.17.1.2
   H+ + 1-hydroxy-2-methyl-2-(E)-butenyl 4-diphosphate + NADH → H2O + Isopentenyl diphosphate + NAD+  (cytosol)
   Genes: WP_028115480.1 or WP_028117990.1

30. 2C-methyl-D-erythritol 2,4 cyclodiphosphate dehydratase
   2-C-methyl-D-erythritol 2,4-cyclodiphosphate + 2 Flavodoxin reduced + H+ → 2 Flavodoxin semi oxidized + 1-hydroxy-2-methyl-2-(E)-butenyl 4-diphosphate + H2O  (cytosol)
   Genes: WP_028117375.1 and WP_028117440.1

31. Pyridoxine 5'-phosphate synthase
   1-deoxy-D-xylulose 5-phosphate + NAD+ + O-Phospho-4-hydroxy-L-threonine → CO2 + H+ + 2 H2O + NADH + Pyridoxine 5'-phosphate + Phosphate  (cytosol)
   Genes: WP_028115702.1 and WP_028117693.1

32. Pyridoxine 5'-phosphate oxidase, EC 1.4.3.5
   O2 + Pyridoxine 5'-phosphate → Hydrogen peroxide + Pyridoxal 5'-phosphate  (cytosol)
   Genes: WP_028115762.1 or WP_028117412.1

33. D-alanine transaminase
   D-Alanine + Pyridoxal 5'-phosphate → Pyridoxamine 5'-phosphate + Pyruvate  (cytosol)
   Genes: WP_028115819.1 or WP_028116328.1 or (WP_028115819.1 and WP_028116328.1)

34. Pyridoxamine 5'-phosphate oxidase, EC 1.4.3.5
   H2O + O2 + Pyridoxamine 5'-phosphate → Hydrogen peroxide + Ammonium + Pyridoxal 5'-phosphate  (cytosol)
   Genes: WP_028115762.1 or WP_028117412.1

35. Alanine transaminase
   L-Alanine + Pyridoxal 5'-phosphate → Pyridoxamine 5'-phosphate + Pyruvate  (cytosol)
   Genes: WP_028115819.1 or WP_028116328.1 or (WP_028115819.1 and WP_028116328.1)

36. Pyridoxal 5-phosphate phosphatase, EC 3.1.3.74
   H2O + Pyridoxal 5'-phosphate → Phosphate + Pyridoxal  (cytosol)
   Genes: WP_028115169.1

37. Pyridoxal kinase, EC 2.7.1.35
   ATP + Pyridoxal → ADP + H+ + Pyridoxal 5'-phosphate  (cytosol)
   Genes: WP_028115169.1

38. Pyridoxine 5-phosphate phosphatase, EC 3.1.3.74
   H2O + Pyridoxine 5'-phosphate → Phosphate + Pyridoxine  (cytosol)
   Genes: WP_028115169.1

39. Pyridoxine kinase, EC 2.7.1.35
   ATP + Pyridoxine → ADP + H+ + Pyridoxine 5'-phosphate  (cytosol)
   Genes: WP_028115169.1

40. Thiazole phosphate synthesis
   ATP + L-Cysteine + 1-deoxy-D-xylulose 5-phosphate + L-Tyrosine → 4-Methyl-5-(2-phosphoethyl)-thiazole + L-Alanine + AMP + CO2 + H+ + H2O + Diphosphate + 4-Hydroxy-benzyl alcohol  (cytosol)
   Genes: WP_028115831.1 or WP_028116365.1 or (WP_028115335.1 and WP_028115336.1 and WP_028115337.1 and WP_028116712.1 and WP_028118007.1 and WP_084631067.1)

41. Thiamine-phosphate diphosphorylase, EC 2.5.1.3
   2-Methyl-4-amino-5-hydroxymethylpyrimidine diphosphate + 4-Methyl-5-(2-phosphoethyl)-thiazole + H+ → Diphosphate + Thiamin monophosphate  (cytosol)
   Genes: WP_035386881.1

42. Thiamine-phosphate kinase, EC 2.7.4.16
   ATP + Thiamin monophosphate → ADP + Thiamine diphosphate  (cytosol)
   Genes: WP_028115831.1 or WP_028118007.1

43. 2-oxoglutarate decarboxylase, EC 4.1.1.71
   2-Oxoglutarate + H+ + Thiamine diphosphate → CO2 + Succinate semialdehyde-thiamin diphosphate anion  (cytosol)
   Genes: WP_028117226.1

44. 2-succinyl-6-hydroxy-2,4-cyclohexadiene 1-carboxylate synthase
   Isochorismate + Succinate semialdehyde-thiamin diphosphate anion → 2-Succinyl-6-hydroxy-2,4-cyclohexadiene-1-carboxylate + Pyruvate + Thiamine diphosphate  (cytosol)
   Genes: WP_028117226.1

45. O-succinylbenzoate-CoA synthase, EC 4.2.1.113
   2-Succinyl-6-hydroxy-2,4-cyclohexadiene-1-carboxylate → H2O + O-Succinylbenzoate  (cytosol)
   Genes: WP_028116478.1 or WP_028117229.1

46. O-succinylbenzoate-CoA ligase, EC 6.2.1.26
   ATP + CoA + O-Succinylbenzoate → AMP + Diphosphate + O-Succinylbenzoyl-CoA  (cytosol)
   Genes: WP_035387341.1

47. Naphthoate synthase, EC 4.1.3.36
   O-Succinylbenzoyl-CoA → CoA + 1,4-Dihydroxy-2-naphthoate  (cytosol)
   Genes: WP_028117169.1 or WP_028117717.1

48. Thiazole phosphate synthesis
   ATP + Dehydroglycine + 1-deoxy-D-xylulose 5-phosphate + H+ + IscS with bound sulfur + NADPH → 4-Methyl-5-(2-phosphoethyl)-thiazole + AMP + CO2 + 2 H2O + IscS sulfur acceptor protein + NADP+ + Diphosphate  (cytosol)

49. ISC Cysteine desulfuration
   L-Cysteine + IscS sulfur acceptor protein → L-Alanine + IscS with bound sulfur  (cytosol)
   Genes: WP_028116712.1

50. ISC [2Fe-2S] regeneration
   [2Fe-1S] desulfurated iron-sulfur cluster + IscS with bound sulfur + IscU scaffold protein → 4 H+ + IscS sulfur acceptor protein + IscU with bound [2Fe-2S] cluster  (cytosol)
   Genes: WP_028116712.1 and WP_028116713.1

51. ISC [2Fe-2S] Synthesis II
   FADH2 + 2 Fe2+ + 2 IscS with bound sulfur + IscU with bound [2Fe-2S] cluster → FAD + 6 H+ + 2 IscS sulfur acceptor protein + IscU with two bound [2Fe-2S] clusters  (cytosol)
   Genes: WP_028116566.1 and WP_028116712.1 and WP_028116713.1

52. ISC [4Fe-4S] Reduction
   FADH2 + 2 H+ + IscU with two bound [2Fe-2S] clusters → FAD + IscU with bound [4Fe-4S] cluster  (cytosol)
   Genes: WP_028116713.1

53. ISC [4Fe-4S] Transfer
   4 H+ + IscU with bound [4Fe-4S] cluster → [4Fe-4S] iron-sulfur cluster + IscU scaffold protein  (cytosol)
   Genes: WP_028116713.1 and WP_028116714.1

54. Lipoate synthase
   [4Fe-4S] iron-sulfur cluster + 2 S-Adenosyl-L-methionine + H+ + NAD+ + Octanoate (protein bound) → [2Fe-2S] iron-sulfur cluster + 2 5'-Deoxyadenosine + 2 Fe2+ + Lipoate (protein bound) + 2 L-Methionine + NADH  (cytosol)
   Genes: WP_028117011.1

55. Biotin synthase
   [2Fe-2S] iron-sulfur cluster + S-Adenosyl-L-methionine + Dethiobiotin → [2Fe-1S] desulfurated iron-sulfur cluster + Biotin + 5'-Deoxyadenosine + H+ + L-Methionine  (cytosol)
   Genes: WP_028115151.1

56. Biotin synthase, EC 2.8.1.6
   Dethiobiotin + 2 Sulfur ⇌ Biotin + Hydrogen sulfide  (cytosol)
   Genes: WP_035387142.1

57. 5'-deoxyadenosine nuclosidase
   5'-Deoxyadenosine + H2O → 5'-deoxyribose + Adenine  (cytosol)
   Genes: WP_028117789.1

58. Ferrochelatase, EC 4.99.1.1
   Fe2+ + Protoporphyrin → 2 H+ + Protoheme  (cytosol)
   Genes: WP_028117546.1

59. Sirohydrochlorin ferrochelatase, EC 4.99.1.4
   Fe2+ + Sirohydrochlorin → 3 H+ + Siroheme  (cytosol)
   Genes: WP_084631195.1

60. ISC [2Fe-2S] Transfer
   4 H+ + IscU with bound [2Fe-2S] cluster → [2Fe-2S] iron-sulfur cluster + IscU scaffold protein  (cytosol)
   Genes: WP_028116713.1 and WP_028116714.1

61. MoaD sulfuration (nadh, assumed)
   IscS with bound sulfur + MoaD Protein with bound AMP + NADH → AMP + IscS sulfur acceptor protein + MoaD Protein with thiocarboxylate + NAD+  (cytosol)
   Genes: WP_028116577.1 and WP_028116712.1

62. Molybdopterin synthase
   Cyclic pyranopterin monophosphate + Cu2+ + 2 MoaD Protein with thiocarboxylate → 5 H+ + 2 MoaD Protein with carboxylate + Molybdopterin  (cytosol)
   Genes: WP_028116577.1 and WP_028116578.1

63. Molybdopterin synthase sulfurylase
   ATP + H+ + MoaD Protein with carboxylate → MoaD Protein with bound AMP + Diphosphate  (cytosol)
   Genes: WP_028116586.1

64. Molybdopterin adenylyltransferase, EC 2.7.7.75
   ATP + H+ + Molybdopterin → Adenylated molybdopterin + Diphosphate  (cytosol)
   Genes: WP_028116575.1 or WP_028117562.1

65. Bis-molybdenum cofactor synthase
   Molybdenum cofactor + Adenylated molybdopterin → AMP + Bis-molybdenum cofactor + Cu2+  (cytosol)
   Genes: WP_051202020.1

66. Bis-molybdopterin guanine dinucleotide synthase (single GDP)
   Bis-molybdenum cofactor + GTP + H+ → Bis-molybdopterin mono-guanine dinucleotide + Diphosphate  (cytosol)
   Genes: WP_028117055.1 or WP_028117060.1

67. Bis-molybdopterin guanine dinucleotide synthase
   Bis-molybdopterin mono-guanine dinucleotide + GTP + H+ → Bis-molybdopterin guanine dinucleotide + Diphosphate  (cytosol)
   Genes: WP_028117055.1 or WP_028117060.1

68. Molybdenum cofactor synthase
   2 H+ + Molybdate + Adenylated molybdopterin → AMP + Cu2+ + H2O + Molybdenum cofactor  (cytosol)
   Genes: WP_051202020.1

69. Gamma-glutamylcysteine synthetase, EC 6.3.2.2
   ATP + L-Cysteine + L-Glutamate → ADP + Gamma-L-Glutamyl-L-cysteine + H+ + Phosphate  (cytosol)
   Genes: WP_028118015.1

70. Glutathione synthetase, EC 6.3.2.3
   ATP + Gamma-L-Glutamyl-L-cysteine + Glycine → ADP + Reduced glutathione + H+ + Phosphate  (cytosol)
   Genes: WP_028115107.1 or WP_028117958.1

71. Formaldehyde glutathione ligase (spontaneous), EC 4.4.1.22
   Formaldehyde + Reduced glutathione ⇌ Hydroxymethylglutathione  (cytosol)
   Genes: none (spontaneous)

72. Formaldehyde dehydrogenase, EC 1.1.1, 1.1.1.284
   Hydroxymethylglutathione + NAD+ ⇌ S-Formylglutathione + H+ + NADH  (cytosol)
   Genes: WP_028116304.1

73. S-Formylglutathione hydralase, EC 3.1.2.12
   S-Formylglutathione + H2O → Formate + Reduced glutathione + H+  (cytosol)
   Genes: WP_035387136.1

74. Glutathione oxidoreductase, EC 1.8.1.7
   Oxidized glutathione + H+ + NADPH ⇌ 2 Reduced glutathione + NADP+  (cytosol)
   Genes: WP_028117216.1

75. Glutamyl-tRNA synthetase, EC 6.1.1.24
   ATP + L-Glutamate + TRNA (Glu) → AMP + L-Glutamyl-tRNA(Glu) + Diphosphate  (cytosol)
   Genes: WP_028116934.1 or WP_035387439.1

76. Glutamyl-tRNA reductase, EC 1.2.1.70
   L-Glutamyl-tRNA(Glu) + H+ + NADPH → L-Glutamate 1-semialdehyde + NADP+ + TRNA (Glu)  (cytosol)
   Genes: WP_028116808.1

77. Glutamate-1-semialdehyde aminotransferase, EC 5.4.3.8
   L-Glutamate 1-semialdehyde ⇌ 5-Amino-4-oxopentanoate  (cytosol)
   Genes: WP_028117782.1

78. Porphobilinogen synthase, EC 4.2.1.24
   2 5-Amino-4-oxopentanoate → H+ + 2 H2O + Porphobilinogen  (cytosol)
   Genes: WP_028116172.1

79. Hydroxymethylbilane synthase, EC 4.3.1.8
   H2O + 4 Porphobilinogen → Hydroxymethylbilane + 4 Ammonium  (cytosol)
   Genes: WP_028116559.1

80. Uroporphyrinogen-III synthase, EC 4.2.1.75
   Hydroxymethylbilane → H2O + Uroporphyrinogen III  (cytosol)
   Genes: WP_028116558.1

81. Uroporphyrinogen methyltransferase, EC 2.1.1.107
   2 S-Adenosyl-L-methionine + Uroporphyrinogen III → 2 S-Adenosyl-L-homocysteine + Dihydrosirohydrochlorin + H+  (cytosol)
   Genes: WP_028116557.1 or WP_084631195.1

82. Sirohydrochlorin dehydrogenase (NAD), EC 1.3.1.76
   Dihydrosirohydrochlorin + NAD+ → H+ + NADH + Sirohydrochlorin  (cytosol)
   Genes: WP_084631195.1

83. Uroporphyrinogen decarboxylase (uroporphyrinogen III), EC 4.1.1.37
   4 H+ + Uroporphyrinogen III → 4 CO2 + Coproporphyrinogen III  (cytosol)
   Genes: WP_028116174.1

84. Coproporphyrinogen oxidase (O2 required), EC 1.3.3.3
   Coproporphyrinogen III + 2 H+ + O2 → 2 CO2 + 2 H2O + Protoporphyrinogen IX  (cytosol)
   Genes: WP_028116381.1 or WP_028116938.1

85. Protoporphyrinogen oxidase (aerobic), EC 1.3.3.4
   1.5 O2 + Protoporphyrinogen IX → 3 H2O + Protoporphyrin  (cytosol)
   Genes: WP_028117492.1

86. Oxygen Independent coproporphyrinogen-III oxidase, EC 1.3.99.22
   2 S-Adenosyl-L-methionine + Coproporphyrinogen III → 2 CO2 + 2 5'-Deoxyadenosine + 2 L-Methionine + Protoporphyrinogen IX  (cytosol)
   Genes: WP_028116597.1 or WP_035387360.1

87. O-Phospho-4-hydroxy-L-threonine:2-oxoglutarate aminotransferase, EC 2.6.1.52
   L-Glutamate + 2-Oxo-3-hydroxy-4-phosphobutanoate ⇌ 2-Oxoglutarate + O-Phospho-4-hydroxy-L-threonine  (cytosol)
   Genes: WP_028115484.1

88. 2-succinyl-5-enolpyruvyl-6-hydroxy-3-cyclohexene-1-carboxylate synthase, EC 2.2.1.9
   2-Oxoglutarate + H+ + Isochorismate → 2-succinyl-5-enolpyruvyl-6-hydroxy-3-cyclohexene-1-carboxylate + CO2  (cytosol)
   Genes: WP_028117226.1

89. 2-succinyl-6-hydroxy-2,4-cyclohexadiene 1-carboxylate synthase, EC 4.2.99.20
   2-succinyl-5-enolpyruvyl-6-hydroxy-3-cyclohexene-1-carboxylate → 2-Succinyl-6-hydroxy-2,4-cyclohexadiene-1-carboxylate + Pyruvate  (cytosol)
   Genes: WP_084631376.1

90. 4-Hydroxy-L-threonine synthase, EC 4.2.3.1
   H2O + O-Phospho-4-hydroxy-L-threonine → 4-Hydroxy-L-threonine + Phosphate  (cytosol)
   Genes: WP_028115841.1

91. 4-Hydroxy-L-threonine kinase, EC 2.7.1
   4-Hydroxy-L-threonine + ATP → ADP + H+ + O-Phospho-4-hydroxy-L-threonine  (cytosol)
   Genes: WP_084631186.1

92. 4-amino-2-methyl-5-phosphomethylpyrimidine synthetase
   5-amino-1-(5-phospho-D-ribosyl)imidazole + H2O → 4-Amino-2-methyl-5-phosphomethylpyrimidine + 2 Formate + 4 H+  (cytosol)
   Genes: WP_028115333.1

93. Phosphomethylpyrimidine kinase, EC 2.7.4.7
   4-Amino-2-methyl-5-phosphomethylpyrimidine + ATP → 2-Methyl-4-amino-5-hydroxymethylpyrimidine diphosphate + ADP  (cytosol)

94. 4-amino-2-methyl-5-phosphomethylpyrimidine synthetase
   5-amino-1-(5-phospho-D-ribosyl)imidazole + H2O + NAD+ → 4-Amino-2-methyl-5-phosphomethylpyrimidine + 2 Formate + 3 H+ + NADH  (cytosol)
   Genes: WP_028115333.1

95. Aspartate 1-decarboxylase, EC 4.1.1.15
   L-Aspartate + H+ → Beta-Alanine + CO2  (cytosol)
   Genes: WP_028117778.1

96. Pantothenate synthase, EC 6.3.2.1
   Beta-Alanine + ATP + (R)-Pantoate → AMP + H+ + (R)-Pantothenate + Diphosphate  (cytosol)
   Genes: WP_028117777.1

97. Pantothenate kinase, EC 2.7.1.33
   ATP + (R)-Pantothenate → D-4'-Phosphopantothenate + ADP + H+  (cytosol)
   Genes: WP_035387350.1

98. Phosphopantothenate-cysteine ligase, EC 6.3.2.5
   D-4'-Phosphopantothenate + CTP + L-Cysteine → N-((R)-4-Phosphopantothenoyl)-L-cysteine + CMP + H+ + Diphosphate  (cytosol)
   Genes: WP_028116428.1

99. Phosphopantothenoylcysteine decarboxylase, EC 4.1.1.36
   N-((R)-4-Phosphopantothenoyl)-L-cysteine + H+ → CO2 + Pantetheine 4'-phosphate  (cytosol)
   Genes: WP_028116428.1

100. Pantetheine-phosphate adenylyltransferase, EC 2.7.7.3
   ATP + H+ + Pantetheine 4'-phosphate → Dephospho-CoA + Diphosphate  (cytosol)
   Genes: WP_028116434.1

101. Dephospho-CoA kinase, EC 2.7.1.24
   ATP + Dephospho-CoA → ADP + CoA + H+  (cytosol)
   Genes: WP_028116189.1

102. L-aspartate oxidase
   L-Aspartate + Ubiquinone-8 → H+ + Iminoaspartate + Ubiquinol-8  (cytosol)
   Genes: WP_028117701.1

103. L-aspartate oxidase, EC 1.5.99
   L-Aspartate + Fumarate → H+ + Iminoaspartate + Succinate  (cytosol)
   Genes: WP_028117701.1

104. L-aspartate oxidase, EC 1.4.3.16
   L-Aspartate + O2 → H+ + Hydrogen peroxide + Iminoaspartate  (cytosol)
   Genes: WP_028117701.1

105. Biotin synthase (ala-L producing)
   L-Cysteine + Dethiobiotin → L-Alanine + Biotin + 2 H+  (cytosol)
   Genes: WP_028115151.1

106. Biotin synthase, EC 2.8.1.6
   S-Adenosyl-L-methionine + Dethiobiotin + Sulfur → Biotin + 5'-Deoxyadenosine + H+ + L-Methionine  (cytosol)
   Genes: WP_028115151.1

107. Cobinamide adenyltransferase, EC 2.5.1.17
   ATP + Cobinamide + H+ ⇌ Adenosyl cobinamide + Inorganic triphosphate  (cytosol)
   Genes: WP_028115355.1

108. Cob(I)alamin adenosyltransferase, EC 2.5.1.17
   ATP + Cob(I)alamin + H+ ⇌ Adenosylcobalamin + Inorganic triphosphate  (cytosol)
   Genes: WP_028115355.1

109. Cobinamide adenyltransferase
   ATP + Cobinamide + H2O → Adenosyl cobinamide + Phosphate + Diphosphate  (cytosol)
   Genes: WP_028115355.1

110. Cob(I)alamin adenosyltransferase, EC 2.5.1.17
   ATP + Cob(I)alamin + H2O → Adenosylcobalamin + Phosphate + Diphosphate  (cytosol)
   Genes: WP_028115355.1

111. Chorismate pyruvate lyase, EC 4.1.3.40
   Chorismate → 4-Hydroxybenzoate + Pyruvate  (cytosol)
   Genes: WP_051201997.1

112. Cyclic pyranopterin monophosphate synthase, EC 4.1.99.18
   GTP + H2O → Cyclic pyranopterin monophosphate + Diphosphate  (cytosol)
   Genes: WP_028116574.1 and WP_028116576.1

113. 3,4-Dihydroxy-2-butanone-4-phosphate synthase, EC 4.1.99.12
   D-Ribulose 5-phosphate → 3,4-dihydroxy-2-butanone 4-phosphate + Formate + H+  (cytosol)
   Genes: WP_028115828.1

114. Riboflavin synthase, EC 2.5.1.78
   4-(1-D-Ribitylamino)-5-aminouracil + 3,4-dihydroxy-2-butanone 4-phosphate → 6,7-Dimethyl-8-(1-D-ribityl)lumazine + 2 H2O + Phosphate  (cytosol)
   Genes: WP_028115402.1 or WP_028115829.1

115. Riboflavin synthase, EC 2.5.1.9
   2 6,7-Dimethyl-8-(1-D-ribityl)lumazine → 4-(1-D-Ribitylamino)-5-aminouracil + Riboflavin  (cytosol)
   Genes: WP_028115827.1 or WP_028115829.1

116. Flavin reductase, EC 1.5.1.41
   H+ + NADPH + Riboflavin → NADP+ + Reduced riboflavin  (cytosol)
   Genes: WP_028117069.1 or WP_028117749.1 or (WP_028117282.1 and WP_028117823.1) or (WP_028117823.1 and WP_028117824.1)

117. Flavin reductase (NAD), EC 1.5.1.41
   H+ + NADH + Riboflavin → NAD+ + Reduced riboflavin  (cytosol)
   Genes: WP_028117069.1 or WP_028117749.1

118. Riboflavin kinase, EC 2.7.1.26
   ATP + Riboflavin → ADP + FMN + H+  (cytosol)
   Genes: WP_028117994.1

119. FMN adenylyltransferase, EC 2.7.7.2
   ATP + FMN + H+ → FAD + Diphosphate  (cytosol)
   Genes: WP_028117994.1

120. FMN reductase, EC 1.5.1.42
   FMN + H+ + NADH → Reduced FMN + NAD+  (cytosol)
   Genes: WP_028117069.1 or WP_028118090.1

121. FMN reductase, EC 1.5.1.39
   FMN + H+ + NADPH → Reduced FMN + NADP+  (cytosol)
   Genes: WP_028117069.1 or (WP_028117282.1 and WP_028117823.1) or (WP_028117823.1 and WP_028117824.1)

122. Erythrose 4-phosphate dehydrogenase, EC 1.2.1.72
   D-Erythrose 4-phosphate + H2O + NAD+ ⇌ 4-Phospho-D-erythronate + 2 H+ + NADH  (cytosol)
   Genes: WP_028115812.1 or WP_028116133.1

123. Erythronate 4-phosphate (4per) dehydrogenase, EC 1.1.1.290
   4-Phospho-D-erythronate + NAD+ ⇌ H+ + NADH + 2-Oxo-3-hydroxy-4-phosphobutanoate  (cytosol)
   Genes: WP_028117499.1

124. FAD reductase, EC 1.5.1.45
   FAD + H+ + NADH → FADH2 + NAD+  (cytosol)
   Genes: WP_028117069.1

125. FAD reductase, EC 1.5.1.45
   FAD + H+ + NADPH → FADH2 + NADP+  (cytosol)
   Genes: WP_028117823.1 and WP_028117824.1

126. Fe(III) reduction
   FADH2 + 2 Fe3+ → FAD + 2 Fe2+ + 2 H+  (cytosol)
   Genes: WP_028117069.1

127. GDP diphosphokinase, EC 2.7.6.5
   ATP + GDP → AMP + H+ + Guanosine 3',5'-bis(diphosphate)  (cytosol)
   Genes: WP_028115970.1 or WP_028116405.1

128. Guanosine-3',5'-bis(diphosphate) 3'-diphosphatase, EC 3.1.7.2
   H2O + Guanosine 3',5'-bis(diphosphate) → GDP + Diphosphate  (cytosol)
   Genes: WP_028116405.1

129. GTP cyclohydrolase I, EC 3.5.4.16
   GTP + H2O → 2-Amino-4-hydroxy-6-(erythro-1,2,3-trihydroxypropyl)dihydropteridine triphosphate + Formate + H+  (cytosol)
   Genes: WP_028115362.1 or WP_035387437.1 or WP_051201989.1

130. Dihydroneopterin triphosphate pyrophosphatase, EC 3.6.1.67
   2-Amino-4-hydroxy-6-(erythro-1,2,3-trihydroxypropyl)dihydropteridine triphosphate + H2O → Dihydroneopterin monophosphate + H+ + Diphosphate  (cytosol)
   Genes: WP_028116193.1 or WP_028116554.1 or WP_028117710.1

131. Dihydroneopterin monophosphate dephosphorylase, EC 3.6.1.-
   Dihydroneopterin monophosphate + H2O → Dihydroneopterin + Phosphate  (cytosol)
   Genes: WP_028116554.1 or WP_028117710.1 or WP_035387506.1

132. Dihydroneopterin aldolase reversible, EC 4.1.2.25
   Dihydroneopterin ⇌ 6-hydroxymethyl dihydropterin + Glycolaldehyde  (cytosol)
   Genes: WP_028116043.1

133. 6-hydroxymethyl-dihydropterin pyrophosphokinase, EC 2.7.6.3
   6-hydroxymethyl dihydropterin + ATP → 6-hydroxymethyl-dihydropterin pyrophosphate + AMP + H+  (cytosol)
   Genes: WP_028116042.1 or WP_028117775.1

134. GTP cyclohydrolase II (25drapp), EC 3.5.4.25
   GTP + 3 H2O → 2,5-Diamino-6-(ribosylamino)-4-(3H)-pyrimidinone 5'-phosphate + Formate + 2 H+ + Diphosphate  (cytosol)

135. Diaminohydroxyphosphoribosylaminopryrimidine deaminase (25drapp), EC 3.5.4.26
   2,5-Diamino-6-(ribosylamino)-4-(3H)-pyrimidinone 5'-phosphate + H+ + H2O → 5-Amino-6-(5'-phosphoribosylamino)uracil + Ammonium  (cytosol)
   Genes: WP_028115826.1

136. 5-amino-6-(5-phosphoribosylamino)uracil reductase, EC 1.1.1.193
   5-Amino-6-(5'-phosphoribosylamino)uracil + H+ + NADPH → 5-Amino-6-(5'-phosphoribitylamino)uracil + NADP+  (cytosol)
   Genes: WP_028115826.1

137. Pyrimidine phosphatase, EC 3.1.3.-
   5-Amino-6-(5'-phosphoribitylamino)uracil + H2O → 4-(1-D-Ribitylamino)-5-aminouracil + Phosphate  (cytosol)
   Genes: WP_028115838.1

138. GTP diphosphokinase, EC 2.7.6.5
   ATP + GTP → AMP + Guanosine 3'-diphosphate 5'-triphosphate + H+  (cytosol)
   Genes: WP_028115970.1

139. Guanosine 3'-diphosphate 5'-triphosphate 3'-diphosphatase, EC 3.1.7.2
   Guanosine 3'-diphosphate 5'-triphosphate + H2O → GTP + Diphosphate  (cytosol)
   Genes: WP_028116405.1

140. Guanosine-5'-triphosphate,3'-diphosphate diphosphatase, EC 3.6.1.40
   Guanosine 3'-diphosphate 5'-triphosphate + H2O → H+ + Phosphate + Guanosine 3',5'-bis(diphosphate)  (cytosol)
   Genes: WP_028115096.1 or WP_051202092.1

141. Hydroxymethylpyrimidine kinase (ATP), EC 2.7.1.49
   4-Amino-5-hydroxymethyl-2-methylpyrimidine + ATP → 4-Amino-2-methyl-5-phosphomethylpyrimidine + ADP + H+  (cytosol)
   Genes: WP_028115169.1 or WP_028115569.1

142. Isochorismate synthase, EC 5.4.4.2
   Chorismate ⇌ Isochorismate  (cytosol)
   Genes: WP_028117225.1

143. Lipoyl(octanoyl) transferase
   H+ + Octanoyl-ACP (n-C8:0ACP) → Acyl carrier protein + Octanoate (protein bound)  (cytosol)
   Genes: WP_084631340.1

144. 3-methyl-2-oxobutanoate hydroxymethyltransferase, EC 2.1.2.11
   3-Methyl-2-oxobutanoate + H2O + 5,10-Methylenetetrahydrofolate → 2-Dehydropantoate + 5,6,7,8-Tetrahydrofolate  (cytosol)
   Genes: WP_028117776.1

145. 2-dehydropantoate 2-reductase, EC 1.1.1.169
   2-Dehydropantoate + H+ + NADPH → NADP+ + (R)-Pantoate  (cytosol)
   Genes: WP_028116535.1 or WP_028118000.1

146. NAD diphosphatase, EC 3.6.1.9
   H2O + NAD+ → AMP + 2 H+ + NMN  (cytosol)
   Genes: WP_028115566.1

147. Nicotinamide-nucleotide adenylyltransferase, EC 2.7.7.18
   ATP + H+ + NMN → NAD+ + Diphosphate  (cytosol)
   Genes: WP_028117021.1

148. NAD kinase, EC 2.7.1.23
   ATP + NAD+ → ADP + H+ + NADP+  (cytosol)
   Genes: WP_028117365.1

149. NAD synthase (nh3), EC 6.3.1.5
   ATP + Deamino-NAD+ + Ammonium → AMP + H+ + NAD+ + Diphosphate  (cytosol)
   Genes: WP_028117968.1

150. Nmn hydrolysis, EC 3.1.3.5
   H2O + NMN → Phosphate + N Ribosylnicotinamide C11H15N2O5  (extracellular space)
   Genes: WP_028115155.1 or WP_028117823.1

151. Nicotinamidase, EC 3.5.1.19
   H2O + Nicotinamide → Nicotinate + Ammonium  (cytosol)
   Genes: WP_035386908.1

152. Pyridoxamine kinase, EC 2.7.1.35
   ATP + Pyridoxamine → ADP + H+ + Pyridoxamine 5'-phosphate  (cytosol)
   Genes: WP_028115169.1

153. Tyrosine lyase, EC 4.1.99.19
   S-Adenosyl-L-methionine + NADPH + L-Tyrosine → P-Cresol + 5'-Deoxyadenosine + Dehydroglycine + H+ + L-Methionine + NADP+  (cytosol)
   Genes: WP_028115336.1

Subsystem: Cofactor and Prosthetic Group Biosynthesis